A KEGG organism pathway
Organism: Sphingomonas panacisoli (Prokaryotes > Bacteria > Alphaproteobacteria > Sphingomonas)
Genes are placed on KEGG's reference pathway by orthology. The organism may not use every step.
Only part of this genome's gene assignments is listed here.

Genes:
  FPZ24_05835: DNA-directed RNA polymerase subunit alpha [K03040; EC 2.7.7.6]
  rpoB (FPZ24_11470): DNA-directed RNA polymerase subunit beta [K03043; EC 2.7.7.6]
  FPZ24_14680: DNA-directed RNA polymerase subunit omega [K03060; EC 2.7.7.6]

The pathway described above: RNA polymerase - Sphingomonas panacisoli
KEGG pathway spai03020
Class: Genetic Information Processing > Transcription
